# RNA biosynthesis > DNA-dependent RNA polymerase (Pol) complexes > Pol I-V shared regulatory components > subunit 8

Organism: Oryza alta
Source: MapMan bin assignment (PLAZA 5.0)

Genes assigned to this bin (4):
GWHGAZTO027591, GWHGAZTO073545, GWHGAZTO077446, GWHGAZTO089072

Identifier: 15.1.6.6
Parent bin: RNA biosynthesis > DNA-dependent RNA polymerase (Pol) complexes > Pol I-V shared regulatory components
